# Photosynthesis > carbon dioxide-bicarbonate interconversion

Organism: Trifolium pratense
Source: MapMan bin assignment (PLAZA 5.0)

Photosynthesis > carbon dioxide-bicarbonate interconversion > alpha-type carbonic anhydrase (8):
TPR.G18238, TPR.G21007, TPR.G21021, TPR.G32798, TPR.G32833, TPR.G40759, TPR.G6136, TPR.G9889

Photosynthesis > carbon dioxide-bicarbonate interconversion > beta-type carbonic anhydrase (6):
TPR.G11736, TPR.G1689, TPR.G21080, TPR.G2284, TPR.G36579, TPR.G9495

Identifier: 1.5
Parent bin: Photosynthesis
Child terms with annotated genes: Photosynthesis > carbon dioxide-bicarbonate interconversion > alpha-type carbonic anhydrase (8); Photosynthesis > carbon dioxide-bicarbonate interconversion > beta-type carbonic anhydrase (6)
